Pathway: Oxidative phosphorylation - Paenibacillus odorifer
KEGG pathway pod00190
Organism: Paenibacillus odorifer (Prokaryotes > Bacteria > Bacilli > Paenibacillus)
Projected from a reference pathway through KEGG orthologs, so not all of it need apply to this organism.
Class: Metabolism > Energy metabolism

Reactions
- Succinate + Quinone => Fumarate + Hydroquinone. Quinone + Succinate <=> Hydroquinone + Fumarate (R02164, EC 1.3.5.1). Catalysed by succinate dehydrogenase flavoprotein subunit: sdhA (PODO_25640); succinate dehydrogenase iron-sulfur subunit: sdhB (PODO_25635); succinate dehydrogenase cytochrome b subunit: PODO_25645.

Other genes on the map
- PODO_25710: NADH dehydrogenase [K03885; EC 1.6.5.9]
- PODO_25750: NADH dehydrogenase [K03885; EC 1.6.5.9]
- PODO_02515: 6-phosphogluconate dehydrogenase [K03885; EC 1.6.5.9]
- PODO_11505: pyridine nucleotide-disulfide oxidoreductase [K03885; EC 1.6.5.9]
- PODO_20505: 2Fe-2S ferredoxin [K03886; EC 7.1.1.8]
- PODO_20500: cytochrome b6 [K03887; EC 7.1.1.8]
- PODO_20495: menaquinol-cytochrome C reductase [K03888; EC 7.1.1.8]
- PODO_25845: protoheme IX farnesyltransferase [K02257; EC 2.5.1.141]
- PODO_02630: cytochrome C oxidase subunit IV [K02277; EC 7.1.1.9]
- PODO_02625: cytochrome B oxidoreductase [K02276; EC 7.1.1.9]
- PODO_02620: quinol oxidase subunit 1 [K02274; EC 7.1.1.9]
- PODO_02615: cytochrome B [K02275; EC 7.1.1.9]
- PODO_25785: cytochrome Caa3 oxidase [K02259; EC 1.17.99.9]
- PODO_04555: cytochrome aa3 quinol oxidase subunit IV [K02829; EC 7.1.1.5]
- PODO_04550: cytochrome o ubiquinol oxidase subunit III [K02828; EC 7.1.1.5]
- PODO_04545: quinol oxidase subunit 1 [K02827; EC 7.1.1.5]
- PODO_04540: quinol oxidase subunit 2 [K02826; EC 7.1.1.5]
- PODO_15715: cytochrome D ubiquinol oxidase subunit I [K00425; EC 7.1.1.7]
- PODO_30380: cytochrome D ubiquinol oxidase subunit I [K00425; EC 7.1.1.7]
- PODO_15720: cytochrome D ubiquinol oxidase subunit II [K00426; EC 7.1.1.7]
- PODO_30375: cytochrome d ubiquinol oxidase subunit 2 [K00426; EC 7.1.1.7]
- PODO_28740: ATP F0F1 synthase subunit alpha [K02111; EC 7.1.2.2, 7.2.2.1]
- PODO_28730: ATP F0F1 synthase subunit beta [K02112; EC 7.1.2.2, 7.2.2.1]
- PODO_28735: ATP F0F1 synthase subunit gamma [K02115]
- PODO_28745: ATP synthase F0F1 subunit delta [K02113]
- PODO_28725: ATP synthase F1 subunit epsilon [K02114]
- PODO_28760: ATP synthase F0 subunit A [K02108]
- PODO_28750: ATP synthase F0F1 subunit B [K02109]
- PODO_28755: ATP synthase F0F1 subunit C [K02110]
- PODO_04605: inorganic pyrophosphatase [K15986; EC 3.6.1.1]
- PODO_00750: pyrophosphatase [K06019; EC 3.6.1.1]
- PODO_16640: polyphosphate kinase [K00937; EC 2.7.4.1]

Modules complete in this genome
- Cytochrome bc1 complex respiratory unit (M00151)
- Cytochrome c oxidase, prokaryotes (M00155)
- Cytochrome aa3-600 menaquinol oxidase (M00416)
- F-type ATPase, prokaryotes and chloroplasts (M00157)
